A KEGG organism pathway
Organism: Ursus arctos (brown bear) (Eukaryotes > Animals > Mammals > Carnivora)
Projected from a reference pathway through KEGG orthologs, so not all of it need apply to this organism.

## Interactions and regulation (reference wiring, genes placed by orthology)
- Key: -> activation, -| inhibition, => induced expression, =| repressed expression, --- binding, -+- dissociation, ..> indirect effect, -/- lost interaction, ... state change.
- 113246717 [ZAP70] -> LAT (phosphorylation)
- LAT -> PLCG1
- PRKCQ -> CARD10/CARD11/CARD14 (phosphorylation)
- IL1B -> IL1R1
- IL1R1 -> the complex of IRAK4 + MYD88 + TRAF6
- the complex of IRAK4 + MYD88 + TRAF6 -> the complex of TAB1/TAB2/TAB3 + MAP3K7
- SYK -> BTK (phosphorylation)
- the complex of BTK + BLNK -> PLCG2
- PRKCB -> CARD10/CARD11/CARD14 (phosphorylation)
- TNF -> TNFRSF1A
- TNFRSF1A -> the complex of TRAF2/TRAF5 + RIPK1 + TRADD
- the complex of TRAF2/TRAF5 + RIPK1 + TRADD -> the complex of TAB1/TAB2/TAB3 + MAP3K7
- EDA -> EDAR
- EDAR --- EDARADD
- EDARADD --- TRAF6
- TRAF6 -> the complex of TAB1/TAB2/TAB3 + MAP3K7
- EDA -> EDA2R
- EDA2R --- the complex of TRAF3 + TRAF6
- the complex of TRAF3 + TRAF6 -> the complex of TAB1/TAB2/TAB3 + MAP3K7
- BIRC2/113260144 [BIRC2_3] ubiquitinates RIPK1
- CYLD -| TRAF6
- MAP3K7 -> IKBKB (phosphorylation)
- IKBKB phosphorylates NFKBIA
- NFKBIA -+- the complex of NFKB1 + RELA
- the complex of NFKB1 + RELA => BIRC2/113260144 [BIRC2_3]; XIAP; BCL2L1; BCL2; GADD45B/GADD45A/GADD45G; TRAF1/TRAF2; BCL2A1; NFKB2; CXCL8; IL1B; TNF; TNFAIP3; NFKBIA; PTGS2; 113268949 [CCL4]; 113249943 [CXCL1_2_3]/113263276 [CXCL1_2_3]/125280957 [CXCL1_2_3]; VCAM1
- NFKB1 => CFLAR
- CD14 -> TLR4
- TLR4 -> the complex of TIRAP + MYD88; the complex of TICAM2 + TICAM1
- the complex of TICAM2 + TICAM1 -> the complex of RIPK1 + TRAF6
- the complex of RIPK1 + TRAF6 -> the complex of TAB1/TAB2/TAB3 + MAP3K7
- the complex of TIRAP + MYD88 -> the complex of IRAK4 + TRAF6
- the complex of IRAK4 + TRAF6 -> the complex of TAB1/TAB2/TAB3 + MAP3K7
- TRIM25/113244653 [TRIM25] ubiquitinates RIGI
- RIGI -> TRAF2/TRAF6
- TRAF2/TRAF6 -> the complex of TAB1/TAB2/TAB3 + MAP3K7
- PPP1R13L -| RELA
- CD40LG -> CD40
- CD40 --- TRAF6; the complex of TRAF2 + TRAF3
- the complex of TRAF2 + TRAF3 -> MAP3K14
- MAP3K14 -> CHUK (phosphorylation)
- CHUK -> NFKB2 (phosphorylation)
- BIRC2/113260144 [BIRC2_3] ubiquitinates TRAF3
- CSNK2A2/CSNK2A1 phosphorylates NFKBIA
- NFKBIA -+- the complex of NFKB1 + RELA
- the complex of NFKB1 + RELA => BCL2L1; BCL2A1
- NFKBIA -+- the complex of NFKB1 + RELA
- the complex of NFKB1 + RELA => PLAU; BCL2L1
- TNFSF11 -> TNFRSF11A
- TNFRSF11A --- the complex of TRAF6 + TRAF2
- the complex of TRAF6 + TRAF2 -> MAP3K14; the complex of TAB1/TAB2/TAB3 + MAP3K7
- the complex of LTA + LTB -> LTBR
- LTBR --- the complex of TRAF2 + TRAF5; the complex of TRAF2 + TRAF3
- the complex of TRAF2 + TRAF5 -> MAP3K14
- MAP3K14 -> the complex of TAB1/TAB2/TAB3 + MAP3K7
- the complex of TRAF2 + TRAF3 -> MAP3K14
- TNFSF14 -> LTBR
- TNFSF13B -> TNFRSF13C
- TNFRSF13C --- the complex of TRAF2 + TRAF3
- the complex of TRAF2 + TRAF3 -> MAP3K14; BTK
- BTK -> the complex of CHUK + IKBKB
- EDA2R --- the complex of TRAF3 + TRAF6
- the complex of TRAF3 + TRAF6 -> MAP3K14
- the complex of RELB + NFKB2 => 113268977 [CCL13]; CCL19; CCL21; CXCL12; TNFSF13B; ICAM1

## Genes
- PRKCQ (113241147): protein kinase C theta type isoform X8 [K18052; EC 2.7.11.13]
- TNFRSF13C (113241714): tumor necrosis factor receptor superfamily member 13C [K05151]
- TAB1 (113241761): TGF-beta-activated kinase 1 and MAP3K7-binding protein 1 isoform X1 [K04403]
- CARD10 (113241807): caspase recruitment domain-containing protein 10 isoform X2 [K20912]
- CD40LG (113241871): CD40 ligand [K03161]
- IL1B (113242506): interleukin-1 beta [K04519]
- GADD45B (113242768): growth arrest and DNA damage-inducible protein GADD45 beta [K04402]
- PIAS4 (113242820): LOW QUALITY PROTEIN: E3 SUMO-protein ligase PIAS4 [K16065; EC 2.3.2.27]
- TICAM1 (113242838): TIR domain-containing adapter molecule 1 [K05842]
- TNFSF14 (113242885): tumor necrosis factor ligand superfamily member 14 [K05477]
- ICAM1 (113242979): intercellular adhesion molecule 1 [K06490]
- CXCL12 (113243131): stromal cell-derived factor 1 isoform X1 [K10031]
- PPP1R13L (113243431): relA-associated inhibitor [K27356]
- RELB (113243449): transcription factor RelB [K09253]
- LTA (113243662): lymphotoxin-alpha [K05468]
- TNF (113243711): tumor necrosis factor [K03156]
- LTB (113243712): lymphotoxin-beta [K03157]
- RELA (113244102): LOW QUALITY PROTEIN: transcription factor p65 [K04735]
- BTK (113244303): tyrosine-protein kinase BTK [K07370; EC 2.7.10.2]
- CARD14 (113244538): caspase recruitment domain-containing protein 14 isoform X1 [K20913]
- 113244653: E3 ubiquitin/ISG15 ligase TRIM25-like [K10652; EC 2.3.2.27]
- UBE2I (113245137): SUMO-conjugating enzyme UBC9 [K10577]
- IKBKB (113245546): inhibitor of nuclear factor kappa-B kinase subunit beta isoform X2 [K07209; EC 2.7.11.10]
- EDA (113245627): ectodysplasin-A isoform X1 [K05480]
- 113246717: tyrosine-protein kinase ZAP-70 [K07360; EC 2.7.10.2]
- EDA2R (113246887): tumor necrosis factor receptor superfamily member 27 isoform X3 [K05163]
- IL1R1 (113247336): interleukin-1 receptor type 1 isoform X1 [K04386]
- TRAF2 (113248645): TNF receptor-associated factor 2 isoform X3 [K03173; EC 2.3.2.27]
- PIDD1 (113248814): p53-induced death domain-containing protein 1 [K10130]
- 113249943: C-X-C motif chemokine 1/2/3 [K05505]
- CFLAR (113250596): CASP8 and FADD-like apoptosis regulator isoform X1 [K04724]
- TNFSF11 (113251369): tumor necrosis factor ligand superfamily member 11 [K05473]
- TNFSF13B (113251533): tumor necrosis factor ligand superfamily member 13B [K05476]
- BLNK (113251766): B-cell linker protein isoform X4 [K07371]
- CHUK (113251823): inhibitor of nuclear factor kappa-B kinase subunit alpha isoform X1 [K04467; EC 2.7.11.10]
- NFKB2 (113251868): nuclear factor NF-kappa-B p100 subunit isoform X1 [K04469]
- CYLD (113252226): ubiquitin carboxyl-terminal hydrolase CYLD isoform X1 [K08601; EC 3.4.19.12]
- CSNK2A2 (113252303): casein kinase II subunit alpha' isoform X1 [K03097; EC 2.7.11.1]
- TRADD (113252355): tumor necrosis factor receptor type 1-associated DEATH domain protein isoform X1 [K03171]
- PLCG2 (113252535): 1-phosphatidylinositol 4,5-bisphosphate phosphodiesterase gamma-2 isoform X1 [K05859; EC 3.1.4.11]
- LY96 (113253042): lymphocyte antigen 96 [K05400]
- MALT1 (113253458): mucosa-associated lymphoid tissue lymphoma translocation protein 1 isoform X1 [K07369; EC 3.4.22.-]
- TNFRSF11A (113253483): tumor necrosis factor receptor superfamily member 11A isoform X1 [K05147]
- BCL2 (113253490): apoptosis regulator Bcl-2 isoform X3 [K02161]
- MYD88 (113253781): myeloid differentiation primary response protein MyD88 isoform X1 [K04729]
- VCAM1 (113254345): vascular cell adhesion protein 1 isoform X1 [K06527]
- BCL10 (113254469): B-cell lymphoma/leukemia 10 [K07368]
- GADD45A (113254548): growth arrest and DNA damage-inducible protein GADD45 alpha [K04402]
- IRAK4 (113257718): interleukin-1 receptor-associated kinase 4 isoform X1 [K04733; EC 2.7.11.1]
- LTBR (113257985): tumor necrosis factor receptor superfamily member 3 isoform X1 [K03159]
- TNFRSF1A (113257988): tumor necrosis factor receptor superfamily member 1A isoform X1 [K03158]
- ERC1 (113258040): ELKS/Rab6-interacting/CAST family member 1 isoform X2 [K16072]
- CSNK2A1 (113258441): casein kinase II subunit alpha isoform X1 [K03097; EC 2.7.11.1]
- BCL2L1 (113258461): bcl-2-like protein 1 [K04570]
- 113258591: lipopolysaccharide-binding protein [K05399]
- 113258593: lipopolysaccharide-binding protein-like [K05399]
- PLCG1 (113258609): 1-phosphatidylinositol 4,5-bisphosphate phosphodiesterase gamma-1 isoform X1 [K01116; EC 3.1.4.11]
- CD40 (113258674): tumor necrosis factor receptor superfamily member 5 isoform X2 [K03160]
- EDARADD (113258938): ectodysplasin-A receptor-associated adapter protein [K23324]
- PLAU (113259193): urokinase-type plasminogen activator [K01348; EC 3.4.21.73]
- TNFAIP3 (113259486): tumor necrosis factor alpha-induced protein 3 isoform X2 [K11859; EC 3.4.19.12]
- TAB2 (113259542): TGF-beta-activated kinase 1 and MAP3K7-binding protein 2 [K04404]
- TIRAP (113259882): toll/interleukin-1 receptor domain-containing adapter protein isoform X1 [K05403]
- ATM (113260096): serine-protein kinase ATM isoform X1 [K04728; EC 2.7.11.1]
- BIRC2 (113260143): baculoviral IAP repeat-containing protein 2 [K16060]
- 113260144: baculoviral IAP repeat-containing protein 3-like [K16060]
- CCL19 (113260281): C-C motif chemokine 19 [K05512]
- CCL21 (113260498): C-C motif chemokine 21 [K16062]
- RIGI (113260537): antiviral innate immune response receptor RIG-I isoform X1 [K12646; EC 5.6.2.6]
- TICAM2 (113261605): TIR domain-containing adapter molecule 2 [K05409]
- CD14 (113261829): monocyte differentiation antigen CD14 isoform X1 [K04391]
- TRAF5 (113262665): TNF receptor-associated factor 5 [K09849]
- PTGS2 (113262761): prostaglandin G/H synthase 2 [K11987; EC 1.14.99.1]
- PARP1 (113262926): poly [ADP-ribose] polymerase 1 [K24070; EC 2.4.2.30]
- NFKB1 (113263101): nuclear factor NF-kappa-B p105 subunit isoform X3 [K02580]
- 113263276: C-X-C motif chemokine 1/2/3 [K05505]
- CXCL8 (113263279): interleukin-8 [K10030]
- BCL2A1 (113263784): bcl-2-related protein A1 [K02162]
- RIPK1 (113264397): receptor-interacting serine/threonine-protein kinase 1 isoform X1 [K02861; EC 2.7.11.1]
- MAP3K7 (113264818): mitogen-activated protein kinase kinase kinase 7 isoform X1 [K04427; EC 2.7.11.25]
- TRAF6 (113265029): TNF receptor-associated factor 6 [K03175; EC 2.3.2.27]
- MAP3K14 (113265323): mitogen-activated protein kinase kinase kinase 14 isoform X2 [K04466; EC 2.7.11.25]
- TAB3 (113265837): TGF-beta-activated kinase 1 and MAP3K7-binding protein 3 isoform X1 [K12793]
- NFKBIA (113266131): NF-kappa-B inhibitor alpha [K04734]
- TLR4 (113266343): toll-like receptor 4 [K10160]
- TRAF1 (113266352): TNF receptor-associated factor 1 [K03172]
- TRAF3 (113267235): TNF receptor-associated factor 3 isoform X2 [K03174]
- PRKCB (113267584): protein kinase C beta type isoform X1 [K19662; EC 2.7.11.13]
- LAT (113267622): linker for activation of T-cells family member 1 isoform X1 [K07362]
- EDAR (113267856): tumor necrosis factor receptor superfamily member EDAR isoform X2 [K05162]
- CARD11 (113267978): caspase recruitment domain-containing protein 11 isoform X1 [K07367]
- LYN (113268089): tyrosine-protein kinase Lyn isoform X1 [K05854; EC 2.7.10.2]
- LCK (113268359): tyrosine-protein kinase Lck [K05856; EC 2.7.10.2]
- TRIM25 (113268845): E3 ubiquitin/ISG15 ligase TRIM25 [K10652; EC 2.3.2.27]
- 113268949: C-C motif chemokine 4 [K12964]
- 113268977: C-C motif chemokine 13 [K16595]
- GADD45G (113270128): growth arrest and DNA damage-inducible protein GADD45 gamma [K04402]
- SYK (113270132): tyrosine-protein kinase SYK isoform X1 [K05855; EC 2.7.10.2]
- XIAP (113270927): E3 ubiquitin-protein ligase XIAP isoform X2 [K04725; EC 2.3.2.27]
- 125280957: C-X-C motif chemokine 1/2/3 [K05505]

## Compounds on the reference map, across all species
Calcium cation; Diacylglycerol; D-myo-Inositol 1,4,5-trisphosphate

The pathway described above: NF-kappa B signaling pathway - Ursus arctos (brown bear)
KEGG pathway uah04064
Class: Environmental Information Processing > Signal transduction

Nuclear factor-kappa B (NF-kappa B) is the generic name of a family of transcription factors that function as dimers and regulate genes involved in immunity, inflammation and cell survival. There are several pathways leading to NF-kappa B-activation. The canonical pathway is induced by tumour necrosis factor-alpha (TNF-alpha), interleukin-1 (IL-1) or byproducts of bacterial and viral infections. This pathway relies on IKK- mediated IkappaB-alpha phosphorylation on Ser32 and 36, leading to its degradation, which allows the p50/p65 NF-kappa B dimer to enter the nucleus and activate gene transcription. Atypical pathways are IKK-independent and rely on phosphorylation of IkappaB-alpha on Tyr42 or on Ser residues in IkappaB-alpha PEST domain. The non-canonical pathway is triggered by particular members of the TNFR superfamily, such as lymphotoxin-beta (LT-beta) or BAFF. It involves NIK and IKK-alpha-mediated p100 phosphorylation and processing to p52, resulting in nuclear translocation of p52/RelB heterodimers.

## Related pathways
- Proteasome; Calcium signaling pathway; Cytokine-cytokine receptor interaction; Ubiquitin mediated proteolysis; Apoptosis; Osteoclast differentiation; Toll-like receptor signaling pathway; RIG-I-like receptor signaling pathway; T cell receptor signaling pathway; B cell receptor signaling pathway
